One subsystem of AGORA2 Lachnospiraceae nov ERR2221151, a genome-scale metabolic model of Lachnospiraceae nov ERR2221151, version 2.01: 136 reactions and 43 genes (part 1 of 2).
Reactions are grouped by the subsystem they have in other AGORA2 strains.

1. 14-methyl-hexa-decanoyl-ACP[acyl-carrier-protein] transferase, EC 2.3.1.180
   14-methyl-hexa-decanoyl-ACP + CoA ⇌ acyl carrier protein + fa12coa,Anteiso-C17:0 CoA Anteisoheptadecanoyl-CoA  (cytoplasm)
   Genes: ERR2221151.contigs.RAST.CDS.984 or ERR2221151.contigs.RAST.CDS.4265

2. 2-methylbutanoyl-CoA[acyl-carrier-protein] transferase, EC 2.3.1.180
   2-methylbutanoyl-CoA(4-) + acyl carrier protein ⇌ 2-methylbutanoyl-ACP,2-methylbutyryl-ACP + CoA  (cytoplasm)
   Genes: ERR2221151.contigs.RAST.CDS.984 or ERR2221151.contigs.RAST.CDS.4265

3. 12-methyl-tetra-decanoyl-ACP[acyl-carrier-protein] transferase, EC 2.3.1.180
   12-methyl-tetra-decanoyl-ACP + CoA ⇌ acyl carrier protein + fa4coa,Anteiso-C15:0 CoA Anteisopentadecanoyl-CoA  (cytoplasm)
   Genes: ERR2221151.contigs.RAST.CDS.984 or ERR2221151.contigs.RAST.CDS.4265

4. 2-methylpropionyl-CoA[acyl-carrier-protein] transferase, EC 2.3.1.180
   acyl carrier protein + isobutyryl-CoA(4-) ⇌ 2-methylpropionyl-ACP,isobutyryl-ACP + CoA  (cytoplasm)
   Genes: ERR2221151.contigs.RAST.CDS.4265 or ERR2221151.contigs.RAST.CDS.984

5. 14-methyl-pentadecanoyl-ACP[acyl-carrier-protein] transferase, EC 2.3.1.180
   14-methyl-pentadecanoyl-ACP + CoA ⇌ acyl carrier protein + fa6coa,Iso-C16:0 CoA Isohexadecanoyl-CoA  (cytoplasm)
   Genes: ERR2221151.contigs.RAST.CDS.984 or ERR2221151.contigs.RAST.CDS.4265

6. 15-methyl-hexa-decanoyl-ACP[acyl-carrier-protein] transferase, EC 2.3.1.180
   15-methyl-hexa-decanoyl-ACP + CoA ⇌ acyl carrier protein + fa11coa, Iso-C17:0 CoA Isoheptadecanoyl-CoA  (cytoplasm)
   Genes: ERR2221151.contigs.RAST.CDS.984 or ERR2221151.contigs.RAST.CDS.4265

7. 13-methyl-tetra-decanoyl-ACP[acyl-carrier-protein] transferase, EC 2.3.1.180
   13-methyl-tetra-decanoyl-ACP + CoA ⇌ acyl carrier protein + fa3coa,Iso-C15:0 CoA Isopentadecanoyl-CoA  (cytoplasm)
   Genes: ERR2221151.contigs.RAST.CDS.984 or ERR2221151.contigs.RAST.CDS.4265

8. 12-methyl-tridecanoyl-ACP[acyl-carrier-protein] transferase, EC 2.3.1.180
   12-methyl-tridecanoyl-ACP + CoA ⇌ acyl carrier protein + fa1coa,Iso-C14:0 CoA Isotetradecanoyl-CoA  (cytoplasm)
   Genes: ERR2221151.contigs.RAST.CDS.984 or ERR2221151.contigs.RAST.CDS.4265

9. 3-methylbutanoyl-CoA[acyl-carrier-protein] transferase, EC 2.3.1.180
   acyl carrier protein + Isovaleryl-CoA ⇌ 3-methylbutanoyl-ACP,isovaleryl-ACP + CoA  (cytoplasm)
   Genes: ERR2221151.contigs.RAST.CDS.4265 or ERR2221151.contigs.RAST.CDS.984

10. hexadecanoyl-ACP[acyl-carrier-protein] transferase, EC 2.3.1.180
   CoA + Palmitoyl-ACP (n-C16:0ACP) ⇌ acyl carrier protein + Palmitoyl-CoA (n-C16:0CoA)  (cytoplasm)
   Genes: ERR2221151.contigs.RAST.CDS.4265 or ERR2221151.contigs.RAST.CDS.984

11. stearyl-ACP[acyl-carrier-protein] transferase, EC 2.3.1.180
   CoA + Octadecanoyl-ACP (n-C18:0ACP) ⇌ acyl carrier protein + Stearoyl-CoA (n-C18:0CoA)  (cytoplasm)
   Genes: ERR2221151.contigs.RAST.CDS.984 or ERR2221151.contigs.RAST.CDS.4265

12. tetradecanoyl-ACP[acyl-carrier-protein] transferase, EC 2.3.1.180
   CoA + Myristoyl-ACP (n-C14:0ACP) ⇌ acyl carrier protein + Tetradecanoyl-CoA (n-C14:0CoA)  (cytoplasm)
   Genes: ERR2221151.contigs.RAST.CDS.4265 or ERR2221151.contigs.RAST.CDS.984

13. myristoyl-1-acylglycerol-3-phosphate O-acyltransferase, EC 2.3.1.51
   1-tetradecanoyl-sn-glycerol 3-phosphate + Tetradecanoyl-CoA (n-C14:0CoA) → CoA + 1,2-ditetradecanoyl-sn-glycerol 3-phosphate  (cytoplasm)
   Genes: ERR2221151.contigs.RAST.CDS.3978 or ERR2221151.contigs.RAST.CDS.2634

14. CDP-diacylglycerol synthetase (n-C14:0), EC 2.7.7.41
   CTP + H+ + 1,2-ditetradecanoyl-sn-glycerol 3-phosphate → CDP-1,2-ditetradecanoylglycerol + Diphosphate  (cytoplasm)
   Genes: ERR2221151.contigs.RAST.CDS.1317

15. Phosphatidylglycerol synthase (n-C14:0), EC 2.7.8.5
   CDP-1,2-ditetradecanoylglycerol + Glycerol 3-phosphate → CMP + H+ + Phosphatidylglycerophosphate (ditetradecanoyl, n-C14:0)  (cytoplasm)
   Genes: ERR2221151.contigs.RAST.CDS.5647

16. stearoyl-1-acylglycerol-3-phosphate O-acyltransferase, EC 2.3.1.51
   1-octadecanoyl-sn-glycerol 3-phosphate + Stearoyl-CoA (n-C18:0CoA) → CoA + 1,2-dioctadecanoyl-sn-glycerol 3-phosphate  (cytoplasm)
   Genes: ERR2221151.contigs.RAST.CDS.3978 or ERR2221151.contigs.RAST.CDS.2634

17. CDP-diacylglycerol synthetase (n-C18:0), EC 2.7.7.41
   CTP + H+ + 1,2-dioctadecanoyl-sn-glycerol 3-phosphate → CDP-1,2-dioctadecanoylglycerol + Diphosphate  (cytoplasm)
   Genes: ERR2221151.contigs.RAST.CDS.1317

18. Phosphatidylglycerol synthase (n-C18:0), EC 2.7.8.5
   CDP-1,2-dioctadecanoylglycerol + Glycerol 3-phosphate → CMP + H+ + Phosphatidylglycerophosphate (dioctadecanoyl, n-C18:0)  (cytoplasm)
   Genes: ERR2221151.contigs.RAST.CDS.5647

19. phosphatidylglycerol phosphate phosphatase (n-C18:0), EC 3.1.3.27
   H2O + Phosphatidylglycerophosphate (dioctadecanoyl, n-C18:0) → Phosphatidylglycerol (dioctadecanoyl, n-C18:0) + phosphate  (cytoplasm)

20. stearoyl-cardiolipin synthase, EC 2.7.8.-
   2 Phosphatidylglycerol (dioctadecanoyl, n-C18:0) ⇌ cardiolipin (tetraoctadecanoyl, n-C18:0) + Glycerol  (cytoplasm)
   Genes: ERR2221151.contigs.RAST.CDS.1327 or ERR2221151.contigs.RAST.CDS.1755 or ERR2221151.contigs.RAST.CDS.308 or ERR2221151.contigs.RAST.CDS.1762

21. myristoyl-cardiolipin synthase, EC 2.7.8.-
   2 Phosphatidylglycerol (ditetradecanoyl, n-C14:0) ⇌ cardiolipin (tetratetradecanoyl, n-C14:0) + Glycerol  (cytoplasm)
   Genes: ERR2221151.contigs.RAST.CDS.1762 or ERR2221151.contigs.RAST.CDS.308 or ERR2221151.contigs.RAST.CDS.1327 or ERR2221151.contigs.RAST.CDS.1755

22. palmitoyl-cardiolipin synthase, EC 2.7.8.-
   2 Phosphatidylglycerol (dihexadecanoyl, n-C16:0) ⇌ cardiolipin (tetrahexadecanoyl, n-C16:0) + Glycerol  (cytoplasm)
   Genes: ERR2221151.contigs.RAST.CDS.308 or ERR2221151.contigs.RAST.CDS.1755 or ERR2221151.contigs.RAST.CDS.1327 or ERR2221151.contigs.RAST.CDS.1762

23. anteisopentadecanoyl-cardiolipin synthase, EC 2.7.8.-
   2 Phosphatidylglycerol (12-methyl-tetradecanoyl, anteiso-C15) ⇌ cardiolipin (12-methyl-tetradecanoyl, anteiso-C15) + Glycerol  (cytoplasm)
   Genes: ERR2221151.contigs.RAST.CDS.1762 or ERR2221151.contigs.RAST.CDS.1327 or ERR2221151.contigs.RAST.CDS.1755 or ERR2221151.contigs.RAST.CDS.308

24. anteisoheptadecanoyl-cardiolipin synthase, EC 2.7.8.-
   2 Phosphatidylglycerol (14-methyl-hexadecanoyl, anteiso-C17) ⇌ cardiolipin (14-methyl-hexadecanoyl, anteiso-C17) + Glycerol  (cytoplasm)
   Genes: ERR2221151.contigs.RAST.CDS.1762 or ERR2221151.contigs.RAST.CDS.1755 or ERR2221151.contigs.RAST.CDS.1327 or ERR2221151.contigs.RAST.CDS.308

25. isotetradecanoyl-cardiolipin synthase, EC 2.7.8.-
   2 Phosphatidylglycerol (12-methyltridecanoyl, iso-C14) ⇌ cardiolipin (12-methyl-tridecanoyl, iso-C14) + Glycerol  (cytoplasm)
   Genes: ERR2221151.contigs.RAST.CDS.1755 or ERR2221151.contigs.RAST.CDS.1327 or ERR2221151.contigs.RAST.CDS.308 or ERR2221151.contigs.RAST.CDS.1762

26. isopentadecanoyl-cardiolipin synthase, EC 2.7.8.-
   2 Phosphatidylglycerol (13-methyltetradecanoyl, iso-C15) ⇌ cardiolipin (13-methyl-tetradecanoyl, iso-C15) + Glycerol  (cytoplasm)
   Genes: ERR2221151.contigs.RAST.CDS.1762 or ERR2221151.contigs.RAST.CDS.1755 or ERR2221151.contigs.RAST.CDS.1327 or ERR2221151.contigs.RAST.CDS.308

27. isohexadecanoyl-cardiolipin synthase, EC 2.7.8.-
   2 Phosphatidylglycerol (14-methylpentadecanoyl, iso-C16) ⇌ cardiolipin (14-methyl-pentadecanoyl, iso-C16) + Glycerol  (cytoplasm)
   Genes: ERR2221151.contigs.RAST.CDS.1762 or ERR2221151.contigs.RAST.CDS.308 or ERR2221151.contigs.RAST.CDS.1327 or ERR2221151.contigs.RAST.CDS.1755

28. isoheptadecanoyl-cardiolipin synthase, EC 2.7.8.-
   2 Phosphatidylglycerol (15-methyl-hexadecanoyl, iso-C17) ⇌ cardiolipin (15-methyl-hexadecanoyl, iso-C17) + Glycerol  (cytoplasm)
   Genes: ERR2221151.contigs.RAST.CDS.308 or ERR2221151.contigs.RAST.CDS.1755 or ERR2221151.contigs.RAST.CDS.1327 or ERR2221151.contigs.RAST.CDS.1762

29. Glycerol dehydrogenase, EC 1.1.1.6
   Glycerol + NAD+ → glycerone + H+ + NADH  (cytoplasm)
   Genes: ERR2221151.contigs.RAST.CDS.1535

30. dihydroxyacetone kinase, EC 2.7.1.29
   ATP + glycerone → ADP + Dihydroxyacetone phosphate + H+  (cytoplasm)
   Genes: ERR2221151.contigs.RAST.CDS.481

31. Glycerol-3-Phosphate Dehydrogenase (NAD), EC 1.1.1.94
   Glycerol 3-phosphate + NAD+ ⇌ Dihydroxyacetone phosphate + H+ + NADH  (cytoplasm)
   Genes: ERR2221151.contigs.RAST.CDS.1954

32. Glycerol Kinase, EC 2.7.1.30
   ATP + Glycerol → ADP + Glycerol 3-phosphate + H+  (cytoplasm)
   Genes: ERR2221151.contigs.RAST.CDS.3739

33. glycerol-3-phosphate acyltransferase (C12:0), EC 2.3.1.15
   Dodecanoyl-ACP (n-C12:0ACP) + Glycerol 3-phosphate → 1-acyl-sn-glycerol 3-phosphate(2-) + acyl carrier protein  (cytoplasm)
   Genes: ERR2221151.contigs.RAST.CDS.1953 and ERR2221151.contigs.RAST.CDS.2961

34. 1-tetradecanoyl-sn-glycerol 3-phosphate O-acyltransferase (n-C12:0), EC 2.3.1.51
   1-acyl-sn-glycerol 3-phosphate(2-) + Dodecanoyl-ACP (n-C12:0ACP) → acyl carrier protein + 1,2-didodecanoyl-sn-glycerol 3-phosphate  (cytoplasm)
   Genes: ERR2221151.contigs.RAST.CDS.3978 or ERR2221151.contigs.RAST.CDS.2634

35. CDP-diacylglycerol synthetase (n-C12:0), EC 2.7.7.41
   CTP + H+ + 1,2-didodecanoyl-sn-glycerol 3-phosphate → CDP-1,2-didodecanoylglycerol + Diphosphate  (cytoplasm)
   Genes: ERR2221151.contigs.RAST.CDS.1317

36. Phosphatidylglycerol synthase (n-C12:0), EC 2.7.8.5
   CDP-1,2-didodecanoylglycerol + Glycerol 3-phosphate → CMP + H+ + Phosphatidylglycerophosphate (didodecanoyl, n-C12:0)  (cytoplasm)
   Genes: ERR2221151.contigs.RAST.CDS.5647

37. Lysophospholipase L1 (2-acylglycerophosphotidate, n-C12:0), EC 3.1.1.5
   1-acyl-sn-glycerol 3-phosphate(2-) + H2O → laurate + Glycerol 3-phosphate + H+  (cytoplasm)
   Genes: ERR2221151.contigs.RAST.CDS.4571 or ERR2221151.contigs.RAST.CDS.2769 or ERR2221151.contigs.RAST.CDS.3503 or ERR2221151.contigs.RAST.CDS.1676 or ERR2221151.contigs.RAST.CDS.1083 or ERR2221151.contigs.RAST.CDS.5450 or ERR2221151.contigs.RAST.CDS.5369 or ERR2221151.contigs.RAST.CDS.3671 or ERR2221151.contigs.RAST.CDS.4028 or ERR2221151.contigs.RAST.CDS.2129 or ERR2221151.contigs.RAST.CDS.4793 or ERR2221151.contigs.RAST.CDS.558 or ERR2221151.contigs.RAST.CDS.3883 or ERR2221151.contigs.RAST.CDS.1313 or ERR2221151.contigs.RAST.CDS.3924 or ERR2221151.contigs.RAST.CDS.867 or ERR2221151.contigs.RAST.CDS.1847 or ERR2221151.contigs.RAST.CDS.4123 or ERR2221151.contigs.RAST.CDS.2229 or ERR2221151.contigs.RAST.CDS.273 or ERR2221151.contigs.RAST.CDS.1405 or ERR2221151.contigs.RAST.CDS.4533 or ERR2221151.contigs.RAST.CDS.4672 or ERR2221151.contigs.RAST.CDS.1611

38. glycerol-3-phosphate acyltransferase (C14:0), EC 2.3.1.15
   Glycerol 3-phosphate + Myristoyl-ACP (n-C14:0ACP) → 1-tetradecanoyl-sn-glycerol 3-phosphate + acyl carrier protein  (cytoplasm)
   Genes: ERR2221151.contigs.RAST.CDS.2961 and ERR2221151.contigs.RAST.CDS.1953

39. 1-tetradecanoyl-sn-glycerol 3-phosphate O-acyltransferase (n-C14:0), EC 2.3.1.51
   1-tetradecanoyl-sn-glycerol 3-phosphate + Myristoyl-ACP (n-C14:0ACP) → acyl carrier protein + 1,2-ditetradecanoyl-sn-glycerol 3-phosphate  (cytoplasm)
   Genes: ERR2221151.contigs.RAST.CDS.2634 or ERR2221151.contigs.RAST.CDS.3978

40. Lysophospholipase L1 (2-acylglycerophosphotidate, n-C14:0), EC 3.1.1.5
   1-tetradecanoyl-sn-glycerol 3-phosphate + H2O → Glycerol 3-phosphate + H+ + tetradecanoate (n-C14:0)  (cytoplasm)
   Genes: ERR2221151.contigs.RAST.CDS.4672 or ERR2221151.contigs.RAST.CDS.4533 or ERR2221151.contigs.RAST.CDS.1611 or ERR2221151.contigs.RAST.CDS.1405 or ERR2221151.contigs.RAST.CDS.867 or ERR2221151.contigs.RAST.CDS.2229 or ERR2221151.contigs.RAST.CDS.273 or ERR2221151.contigs.RAST.CDS.1847 or ERR2221151.contigs.RAST.CDS.4123 or ERR2221151.contigs.RAST.CDS.3924 or ERR2221151.contigs.RAST.CDS.558 or ERR2221151.contigs.RAST.CDS.3883 or ERR2221151.contigs.RAST.CDS.4793 or ERR2221151.contigs.RAST.CDS.1313 or ERR2221151.contigs.RAST.CDS.5369 or ERR2221151.contigs.RAST.CDS.5450 or ERR2221151.contigs.RAST.CDS.2129 or ERR2221151.contigs.RAST.CDS.4028 or ERR2221151.contigs.RAST.CDS.3671 or ERR2221151.contigs.RAST.CDS.1083 or ERR2221151.contigs.RAST.CDS.4571 or ERR2221151.contigs.RAST.CDS.1676 or ERR2221151.contigs.RAST.CDS.2769 or ERR2221151.contigs.RAST.CDS.3503

41. glycerol-3-phosphate acyltransferase (C14:1), EC 2.3.1.15
   Glycerol 3-phosphate + cis-tetradec-7-enoyl-[acyl-carrier protein] (n-C14:1) → 1-tetradec-7-enoyl-sn-glycerol 3-phosphate + acyl carrier protein  (cytoplasm)
   Genes: ERR2221151.contigs.RAST.CDS.2961 and ERR2221151.contigs.RAST.CDS.1953

42. 1-tetradec-7-enoyl-sn-glycerol 3-phosphate O-acyltransferase (n-C14:1), EC 2.3.1.51
   1-tetradec-7-enoyl-sn-glycerol 3-phosphate + cis-tetradec-7-enoyl-[acyl-carrier protein] (n-C14:1) → acyl carrier protein + 1,2-ditetradec-7-enoyl-sn-glycerol 3-phosphate  (cytoplasm)
   Genes: ERR2221151.contigs.RAST.CDS.3978 or ERR2221151.contigs.RAST.CDS.2634

43. CDP-diacylglycerol synthetase (n-C14:1), EC 2.7.7.41
   CTP + H+ + 1,2-ditetradec-7-enoyl-sn-glycerol 3-phosphate → CDP-1,2-ditetradec-7-enoylglycerol + Diphosphate  (cytoplasm)
   Genes: ERR2221151.contigs.RAST.CDS.1317

44. Phosphatidylglycerol synthase (n-C14:1), EC 2.7.8.5
   CDP-1,2-ditetradec-7-enoylglycerol + Glycerol 3-phosphate → CMP + H+ + Phosphatidylglycerophosphate (ditetradec-7-enoyl, n-C14:1)  (cytoplasm)
   Genes: ERR2221151.contigs.RAST.CDS.5647

45. Lysophospholipase L1 (2-acylglycerophosphotidate, n-C14:1), EC 3.1.1.5
   1-tetradec-7-enoyl-sn-glycerol 3-phosphate + H2O → Glycerol 3-phosphate + H+ + tetradecenoate (n-C14:1)  (cytoplasm)
   Genes: ERR2221151.contigs.RAST.CDS.1676 or ERR2221151.contigs.RAST.CDS.2769 or ERR2221151.contigs.RAST.CDS.3503 or ERR2221151.contigs.RAST.CDS.4571 or ERR2221151.contigs.RAST.CDS.1083 or ERR2221151.contigs.RAST.CDS.2129 or ERR2221151.contigs.RAST.CDS.4028 or ERR2221151.contigs.RAST.CDS.3671 or ERR2221151.contigs.RAST.CDS.5369 or ERR2221151.contigs.RAST.CDS.5450 or ERR2221151.contigs.RAST.CDS.1313 or ERR2221151.contigs.RAST.CDS.3883 or ERR2221151.contigs.RAST.CDS.558 or ERR2221151.contigs.RAST.CDS.4793 or ERR2221151.contigs.RAST.CDS.3924 or ERR2221151.contigs.RAST.CDS.2229 or ERR2221151.contigs.RAST.CDS.273 or ERR2221151.contigs.RAST.CDS.4123 or ERR2221151.contigs.RAST.CDS.1847 or ERR2221151.contigs.RAST.CDS.867 or ERR2221151.contigs.RAST.CDS.1405 or ERR2221151.contigs.RAST.CDS.1611 or ERR2221151.contigs.RAST.CDS.4672 or ERR2221151.contigs.RAST.CDS.4533

46. glycerol-3-phosphate acyltransferase (C16:0), EC 2.3.1.15
   Glycerol 3-phosphate + Palmitoyl-ACP (n-C16:0ACP) → 1-hexadecanoyl-sn-glycerol 3-phosphate + acyl carrier protein  (cytoplasm)
   Genes: ERR2221151.contigs.RAST.CDS.1953 and ERR2221151.contigs.RAST.CDS.2961

47. palmitoyl-1-acylglycerol-3-phosphate O-acyltransferase, EC 2.3.1.51
   1-hexadecanoyl-sn-glycerol 3-phosphate + Palmitoyl-CoA (n-C16:0CoA) → CoA + 1,2-dihexadecanoyl-sn-glycerol 3-phosphate  (cytoplasm)
   Genes: ERR2221151.contigs.RAST.CDS.3978 or ERR2221151.contigs.RAST.CDS.2634

48. CDP-diacylglycerol synthetase (n-C16:0), EC 2.7.7.41
   CTP + H+ + 1,2-dihexadecanoyl-sn-glycerol 3-phosphate → CDP-1,2-dihexadecanoylglycerol + Diphosphate  (cytoplasm)
   Genes: ERR2221151.contigs.RAST.CDS.1317

49. Phosphatidylglycerol synthase (n-C16:0), EC 2.7.8.5
   CDP-1,2-dihexadecanoylglycerol + Glycerol 3-phosphate → CMP + H+ + Phosphatidylglycerophosphate (dihexadecanoyl, n-C16:0)  (cytoplasm)
   Genes: ERR2221151.contigs.RAST.CDS.5647

50. 1-hexadecanoyl-sn-glycerol 3-phosphate O-acyltransferase (n-C16:0), EC 2.3.1.51
   1-hexadecanoyl-sn-glycerol 3-phosphate + Palmitoyl-ACP (n-C16:0ACP) → acyl carrier protein + 1,2-dihexadecanoyl-sn-glycerol 3-phosphate  (cytoplasm)
   Genes: ERR2221151.contigs.RAST.CDS.3978 or ERR2221151.contigs.RAST.CDS.2634

51. Lysophospholipase L1 (2-acylglycerophosphotidate, n-C16:0), EC 3.1.1.5
   1-hexadecanoyl-sn-glycerol 3-phosphate + H2O → Glycerol 3-phosphate + H+ + Hexadecanoate (n-C16:0)  (cytoplasm)
   Genes: ERR2221151.contigs.RAST.CDS.1405 or ERR2221151.contigs.RAST.CDS.1611 or ERR2221151.contigs.RAST.CDS.4672 or ERR2221151.contigs.RAST.CDS.4533 or ERR2221151.contigs.RAST.CDS.3924 or ERR2221151.contigs.RAST.CDS.2229 or ERR2221151.contigs.RAST.CDS.273 or ERR2221151.contigs.RAST.CDS.1847 or ERR2221151.contigs.RAST.CDS.4123 or ERR2221151.contigs.RAST.CDS.867 or ERR2221151.contigs.RAST.CDS.4028 or ERR2221151.contigs.RAST.CDS.2129 or ERR2221151.contigs.RAST.CDS.3671 or ERR2221151.contigs.RAST.CDS.5369 or ERR2221151.contigs.RAST.CDS.5450 or ERR2221151.contigs.RAST.CDS.1313 or ERR2221151.contigs.RAST.CDS.3883 or ERR2221151.contigs.RAST.CDS.558 or ERR2221151.contigs.RAST.CDS.4793 or ERR2221151.contigs.RAST.CDS.1676 or ERR2221151.contigs.RAST.CDS.2769 or ERR2221151.contigs.RAST.CDS.3503 or ERR2221151.contigs.RAST.CDS.4571 or ERR2221151.contigs.RAST.CDS.1083

52. glycerol-3-phosphate acyltransferase (C16:1), EC 2.3.1.15
   Glycerol 3-phosphate + cis-hexadec-9-enoyl-[acyl-carrier protein] (n-C16:1) → 1-hexadec-9-enoyl-sn-glycerol 3-phosphate + acyl carrier protein  (cytoplasm)
   Genes: ERR2221151.contigs.RAST.CDS.1953 and ERR2221151.contigs.RAST.CDS.2961

53. 1-hexadec-7-enoyl-sn-glycerol 3-phosphate O-acyltransferase (n-C16:1), EC 2.3.1.51
   1-hexadec-9-enoyl-sn-glycerol 3-phosphate + cis-hexadec-9-enoyl-[acyl-carrier protein] (n-C16:1) → acyl carrier protein + 1,2-dihexadec-9-enoyl-sn-glycerol 3-phosphate  (cytoplasm)
   Genes: ERR2221151.contigs.RAST.CDS.2634 or ERR2221151.contigs.RAST.CDS.3978

54. CDP-diacylglycerol synthetase (n-C16:1), EC 2.7.7.41
   CTP + H+ + 1,2-dihexadec-9-enoyl-sn-glycerol 3-phosphate → CDP-1,2-dihexadec-9-enoylglycerol + Diphosphate  (cytoplasm)
   Genes: ERR2221151.contigs.RAST.CDS.1317

55. Phosphatidylglycerol synthase (n-C16:1), EC 2.7.8.5
   CDP-1,2-dihexadec-9-enoylglycerol + Glycerol 3-phosphate → CMP + H+ + Phosphatidylglycerophosphate (dihexadec-9-enoyl, n-C16:1)  (cytoplasm)
   Genes: ERR2221151.contigs.RAST.CDS.5647

56. Lysophospholipase L1 (2-acylglycerophosphotidate, n-C16:1), EC 3.1.1.5
   1-hexadec-9-enoyl-sn-glycerol 3-phosphate + H2O → Glycerol 3-phosphate + H+ + Hexadecenoate (n-C16:1)  (cytoplasm)
   Genes: ERR2221151.contigs.RAST.CDS.1083 or ERR2221151.contigs.RAST.CDS.4571 or ERR2221151.contigs.RAST.CDS.1676 or ERR2221151.contigs.RAST.CDS.3503 or ERR2221151.contigs.RAST.CDS.2769 or ERR2221151.contigs.RAST.CDS.3883 or ERR2221151.contigs.RAST.CDS.558 or ERR2221151.contigs.RAST.CDS.4793 or ERR2221151.contigs.RAST.CDS.1313 or ERR2221151.contigs.RAST.CDS.5369 or ERR2221151.contigs.RAST.CDS.5450 or ERR2221151.contigs.RAST.CDS.2129 or ERR2221151.contigs.RAST.CDS.4028 or ERR2221151.contigs.RAST.CDS.3671 or ERR2221151.contigs.RAST.CDS.867 or ERR2221151.contigs.RAST.CDS.273 or ERR2221151.contigs.RAST.CDS.2229 or ERR2221151.contigs.RAST.CDS.4123 or ERR2221151.contigs.RAST.CDS.1847 or ERR2221151.contigs.RAST.CDS.3924 or ERR2221151.contigs.RAST.CDS.4672 or ERR2221151.contigs.RAST.CDS.4533 or ERR2221151.contigs.RAST.CDS.1611 or ERR2221151.contigs.RAST.CDS.1405

57. glycerol-3-phosphate acyltransferase (C18:0), EC 2.3.1.15
   Glycerol 3-phosphate + Octadecanoyl-ACP (n-C18:0ACP) → 1-octadecanoyl-sn-glycerol 3-phosphate + acyl carrier protein  (cytoplasm)
   Genes: ERR2221151.contigs.RAST.CDS.2961 and ERR2221151.contigs.RAST.CDS.1953

58. 1-octadecanoyl-sn-glycerol 3-phosphate O-acyltransferase (n-C18:0), EC 2.3.1.51
   1-octadecanoyl-sn-glycerol 3-phosphate + Octadecanoyl-ACP (n-C18:0ACP) → acyl carrier protein + 1,2-dioctadecanoyl-sn-glycerol 3-phosphate  (cytoplasm)
   Genes: ERR2221151.contigs.RAST.CDS.2634 or ERR2221151.contigs.RAST.CDS.3978

59. Lysophospholipase L1 (2-acylglycerophosphotidate, n-C18:0), EC 3.1.1.5
   1-octadecanoyl-sn-glycerol 3-phosphate + H2O → Glycerol 3-phosphate + H+ + octadecanoate (n-C18:0)  (cytoplasm)
   Genes: ERR2221151.contigs.RAST.CDS.1313 or ERR2221151.contigs.RAST.CDS.4793 or ERR2221151.contigs.RAST.CDS.3883 or ERR2221151.contigs.RAST.CDS.558 or ERR2221151.contigs.RAST.CDS.4028 or ERR2221151.contigs.RAST.CDS.3671 or ERR2221151.contigs.RAST.CDS.2129 or ERR2221151.contigs.RAST.CDS.5369 or ERR2221151.contigs.RAST.CDS.5450 or ERR2221151.contigs.RAST.CDS.1083 or ERR2221151.contigs.RAST.CDS.3503 or ERR2221151.contigs.RAST.CDS.2769 or ERR2221151.contigs.RAST.CDS.1676 or ERR2221151.contigs.RAST.CDS.4571 or ERR2221151.contigs.RAST.CDS.1611 or ERR2221151.contigs.RAST.CDS.4533 or ERR2221151.contigs.RAST.CDS.4672 or ERR2221151.contigs.RAST.CDS.1405 or ERR2221151.contigs.RAST.CDS.1847 or ERR2221151.contigs.RAST.CDS.4123 or ERR2221151.contigs.RAST.CDS.273 or ERR2221151.contigs.RAST.CDS.2229 or ERR2221151.contigs.RAST.CDS.867 or ERR2221151.contigs.RAST.CDS.3924

60. glycerol-3-phosphate acyltransferase (C18:1), EC 2.3.1.15
   Glycerol 3-phosphate + cis-octadec-11-enoyl-[acyl-carrier protein] (n-C18:1) → 1-octadec-11-enoyl-sn-glycerol 3-phosphate + acyl carrier protein  (cytoplasm)
   Genes: ERR2221151.contigs.RAST.CDS.2961 and ERR2221151.contigs.RAST.CDS.1953

61. 1-octadec-7-enoyl-sn-glycerol 3-phosphate O-acyltransferase (n-C18:1), EC 2.3.1.51
   1-octadec-11-enoyl-sn-glycerol 3-phosphate + cis-octadec-11-enoyl-[acyl-carrier protein] (n-C18:1) → acyl carrier protein + 1,2-dioctadec-11-enoyl-sn-glycerol 3-phosphate  (cytoplasm)
   Genes: ERR2221151.contigs.RAST.CDS.2634 or ERR2221151.contigs.RAST.CDS.3978

62. CDP-diacylglycerol synthetase (n-C18:1), EC 2.7.7.41
   CTP + H+ + 1,2-dioctadec-11-enoyl-sn-glycerol 3-phosphate → CDP-1,2-dioctadec-11-enoylglycerol + Diphosphate  (cytoplasm)
   Genes: ERR2221151.contigs.RAST.CDS.1317

63. Phosphatidylglycerol synthase (n-C18:1), EC 2.7.8.5
   CDP-1,2-dioctadec-11-enoylglycerol + Glycerol 3-phosphate → CMP + H+ + Phosphatidylglycerophosphate (dioctadec-11-enoyl, n-C18:1)  (cytoplasm)
   Genes: ERR2221151.contigs.RAST.CDS.5647

64. Lysophospholipase L1 (2-acylglycerophosphotidate, n-C18:1), EC 3.1.1.5
   1-octadec-11-enoyl-sn-glycerol 3-phosphate + H2O → Glycerol 3-phosphate + H+ + octadecenoate (n-C18:1)  (cytoplasm)
   Genes: ERR2221151.contigs.RAST.CDS.1611 or ERR2221151.contigs.RAST.CDS.4672 or ERR2221151.contigs.RAST.CDS.4533 or ERR2221151.contigs.RAST.CDS.1405 or ERR2221151.contigs.RAST.CDS.273 or ERR2221151.contigs.RAST.CDS.2229 or ERR2221151.contigs.RAST.CDS.4123 or ERR2221151.contigs.RAST.CDS.1847 or ERR2221151.contigs.RAST.CDS.867 or ERR2221151.contigs.RAST.CDS.3924 or ERR2221151.contigs.RAST.CDS.1313 or ERR2221151.contigs.RAST.CDS.558 or ERR2221151.contigs.RAST.CDS.3883 or ERR2221151.contigs.RAST.CDS.4793 or ERR2221151.contigs.RAST.CDS.4028 or ERR2221151.contigs.RAST.CDS.3671 or ERR2221151.contigs.RAST.CDS.2129 or ERR2221151.contigs.RAST.CDS.5369 or ERR2221151.contigs.RAST.CDS.5450 or ERR2221151.contigs.RAST.CDS.1083 or ERR2221151.contigs.RAST.CDS.1676 or ERR2221151.contigs.RAST.CDS.3503 or ERR2221151.contigs.RAST.CDS.2769 or ERR2221151.contigs.RAST.CDS.4571

65. anteisopentadecanoyl-glycerol-3-phosphate O-acyltransferase, EC 2.3.1.15
   fa4coa,Anteiso-C15:0 CoA Anteisopentadecanoyl-CoA + Glycerol 3-phosphate + H+ → 1-anteisopentadecanoyl-sn-glycerol 3-phosphate (12-methyl-tetradecanoyl, anteiso-C15) + CoA  (cytoplasm)
   Genes: ERR2221151.contigs.RAST.CDS.2961 and ERR2221151.contigs.RAST.CDS.1953

66. anteisopentadecanoyl-1-acylglycerol-3-phosphate O-acyltransferase, EC 2.3.1.51
   1-anteisopentadecanoyl-sn-glycerol 3-phosphate (12-methyl-tetradecanoyl, anteiso-C15) + fa4coa,Anteiso-C15:0 CoA Anteisopentadecanoyl-CoA → CoA + H+ + 1,2-dianteisopentadecanoyl-sn-glycerol 3-phosphate (12-methyl-tetradecanoyl, anteiso-C15)  (cytoplasm)
   Genes: ERR2221151.contigs.RAST.CDS.2634 or ERR2221151.contigs.RAST.CDS.3978

67. anteisopentadecanoyl-phosphatidate cytidylyltransferase, EC 2.7.7.41
   CTP + H+ + 1,2-dianteisopentadecanoyl-sn-glycerol 3-phosphate (12-methyl-tetradecanoyl, anteiso-C15) → CDP-1,2-dianteisopentadecanoylglycerol (12-methyl-tetradecanoyl, anteiso-C15) + Diphosphate  (cytoplasm)
   Genes: ERR2221151.contigs.RAST.CDS.1317

68. anteisopentadecanoyl-CDPdiacylglycerolsn-glycerol-3-phosphate 3-phosphatidyltransferase, EC 2.7.8.5
   CDP-1,2-dianteisopentadecanoylglycerol (12-methyl-tetradecanoyl, anteiso-C15) + Glycerol 3-phosphate → CMP + H+ + Phosphatidylglycerophosphate (12-methyl-tetradecanoyl, anteiso-C15)  (cytoplasm)
   Genes: ERR2221151.contigs.RAST.CDS.5647

69. anteisoheptadecanoyl-glycerol-3-phosphate O-acyltransferase, EC 2.3.1.15
   fa12coa,Anteiso-C17:0 CoA Anteisoheptadecanoyl-CoA + Glycerol 3-phosphate → 1-anteisoheptadecanoyl-sn-glycerol 3-phosphate (14-methyl-hexadecanoyl, anteiso-C17) + CoA  (cytoplasm)
   Genes: ERR2221151.contigs.RAST.CDS.1953 and ERR2221151.contigs.RAST.CDS.2961

70. anteisoheptadecanoyl-1-acylglycerol-3-phosphate O-acyltransferase, EC 2.3.1.51
   1-anteisoheptadecanoyl-sn-glycerol 3-phosphate (14-methyl-hexadecanoyl, anteiso-C17) + fa12coa,Anteiso-C17:0 CoA Anteisoheptadecanoyl-CoA → CoA + 1,2-dianteisoheptadecanoyl-sn-glycerol 3-phosphate (14-methyl-hexadecanoyl, anteiso-C17)  (cytoplasm)
   Genes: ERR2221151.contigs.RAST.CDS.3978 or ERR2221151.contigs.RAST.CDS.2634

71. anteisoheptadecanoyl-phosphatidate cytidylyltransferase, EC 2.7.7.41
   CTP + H+ + 1,2-dianteisoheptadecanoyl-sn-glycerol 3-phosphate (14-methyl-hexadecanoyl, anteiso-C17) → CDP-1,2-dianteisoheptadecanoylglycerol (14-methyl-hexadecanoyl, anteiso-C17) + Diphosphate  (cytoplasm)
   Genes: ERR2221151.contigs.RAST.CDS.1317

72. anteisoheptadecanoyl-CDPdiacylglycerolsn-glycerol-3-phosphate 3-phosphatidyltransferase, EC 2.7.8.5
   CDP-1,2-dianteisoheptadecanoylglycerol (14-methyl-hexadecanoyl, anteiso-C17) + Glycerol 3-phosphate → CMP + H+ + Phosphatidylglycerophosphate (14-methyl-hexadecanoyl, anteiso-C17)  (cytoplasm)
   Genes: ERR2221151.contigs.RAST.CDS.5647

73. anteisoheptadecanoyl-Phosphatidylglycerophosphate phosphohydrolase, EC 3.1.3.27
   H2O + Phosphatidylglycerophosphate (14-methyl-hexadecanoyl, anteiso-C17) → Phosphatidylglycerol (14-methyl-hexadecanoyl, anteiso-C17) + phosphate  (cytoplasm)

74. anteisoheptadecanoyl-CDPdiacylglycerol-serine O-phosphatidyltransferase, EC 2.7.8.8
   CDP-1,2-dianteisoheptadecanoylglycerol (14-methyl-hexadecanoyl, anteiso-C17) + L-serine → CMP + H+ + Phosphatidylserine (14-methyl-hexadecanoyl, anteiso-C17)  (cytoplasm)

75. anteisoheptadecanoyl-phosphatidylserine decarboxylase, EC 4.1.1.65
   H+ + Phosphatidylserine (14-methyl-hexadecanoyl, anteiso-C17) → CO2 + Phosphatidylethanolamine (14-methyl-hexadecanoyl, anteiso-C17)  (cytoplasm)

76. isotetradecanoyl-glycerol-3-phosphate O-acyltransferase, EC 2.3.1.15
   Glycerol 3-phosphate + H+ + fa1coa,Iso-C14:0 CoA Isotetradecanoyl-CoA → 1-isotetradecanoyl-sn-glycerol 3-phosphate (12-methyl-tridecanoyl, iso-C14) + CoA  (cytoplasm)
   Genes: ERR2221151.contigs.RAST.CDS.1953 and ERR2221151.contigs.RAST.CDS.2961

77. isotetradecanoyl-1-acylglycerol-3-phosphate O-acyltransferase, EC 2.3.1.51
   1-isotetradecanoyl-sn-glycerol 3-phosphate (12-methyl-tridecanoyl, iso-C14) + fa1coa,Iso-C14:0 CoA Isotetradecanoyl-CoA → CoA + H+ + 1,2-diisotetradecanoyl-sn-glycerol 3-phosphate (12-methyl-tridecanoyl, iso-C14)  (cytoplasm)
   Genes: ERR2221151.contigs.RAST.CDS.3978 or ERR2221151.contigs.RAST.CDS.2634

78. isotetradecanoyl-phosphatidate cytidylyltransferase, EC 2.7.7.41
   CTP + H+ + 1,2-diisotetradecanoyl-sn-glycerol 3-phosphate (12-methyl-tridecanoyl, iso-C14) → CDP-1,2-diisotetradecanoylglycerol (12-methyl-tridecanoyl, iso-C14) + Diphosphate  (cytoplasm)
   Genes: ERR2221151.contigs.RAST.CDS.1317

79. isotetradecanoyl-CDPdiacylglycerolsn-glycerol-3-phosphate 3-phosphatidyltransferase, EC 2.7.8.5
   CDP-1,2-diisotetradecanoylglycerol (12-methyl-tridecanoyl, iso-C14) + Glycerol 3-phosphate → CMP + H+ + Phosphatidylglycerophosphate (12-methyltridecanoyl, iso-C14)  (cytoplasm)
   Genes: ERR2221151.contigs.RAST.CDS.5647

80. isopentadecanoyl-glycerol-3-phosphate O-acyltransferase, EC 2.3.1.15
   Glycerol 3-phosphate + H+ + fa3coa,Iso-C15:0 CoA Isopentadecanoyl-CoA → 1-isopentadecanoyl-sn-glycerol 3-phosphate (13-methyl-tetradecanoyl, iso-C15) + CoA  (cytoplasm)
   Genes: ERR2221151.contigs.RAST.CDS.1953 and ERR2221151.contigs.RAST.CDS.2961

81. isopentadecanoyl-1-acylglycerol-3-phosphate O-acyltransferase, EC 2.3.1.51
   1-isopentadecanoyl-sn-glycerol 3-phosphate (13-methyl-tetradecanoyl, iso-C15) + fa3coa,Iso-C15:0 CoA Isopentadecanoyl-CoA → CoA + H+ + 1,2-diisopentadecanoyl-sn-glycerol 3-phosphate (13-methyl-tetradecanoyl, iso-C15)  (cytoplasm)
   Genes: ERR2221151.contigs.RAST.CDS.3978 or ERR2221151.contigs.RAST.CDS.2634

82. isopentadecanoyl-phosphatidate cytidylyltransferase, EC 2.7.7.41
   CTP + H+ + 1,2-diisopentadecanoyl-sn-glycerol 3-phosphate (13-methyl-tetradecanoyl, iso-C15) → CDP-1,2-diisopentadecanoylglycerol (13-methyl-tetradecanoyl, iso-C15) + Diphosphate  (cytoplasm)
   Genes: ERR2221151.contigs.RAST.CDS.1317

83. isopentadecanoyl-CDPdiacylglycerolsn-glycerol-3-phosphate 3-phosphatidyltransferase, EC 2.7.8.5
   CDP-1,2-diisopentadecanoylglycerol (13-methyl-tetradecanoyl, iso-C15) + Glycerol 3-phosphate → CMP + H+ + Phosphatidylglycerophosphate (13-methyltetradecanoyl, iso-C15)  (cytoplasm)
   Genes: ERR2221151.contigs.RAST.CDS.5647

84. isohexadecanoyl-glycerol-3-phosphate O-acyltransferase, EC 2.3.1.15
   Glycerol 3-phosphate + H+ + fa6coa,Iso-C16:0 CoA Isohexadecanoyl-CoA → 1-isohexadecanoyl-sn-glycerol 3-phosphate (14-methyl-pentadecanoyl, iso-C16) + CoA  (cytoplasm)
   Genes: ERR2221151.contigs.RAST.CDS.2961 and ERR2221151.contigs.RAST.CDS.1953

85. isohexadecanoyl-1-acylglycerol-3-phosphate O-acyltransferase, EC 2.3.1.51
   1-isohexadecanoyl-sn-glycerol 3-phosphate (14-methyl-pentadecanoyl, iso-C16) + fa6coa,Iso-C16:0 CoA Isohexadecanoyl-CoA → CoA + H+ + 1,2-diisohexadecanoyl-sn-glycerol 3-phosphate (14-methyl-pentadecanoyl, iso-C16)  (cytoplasm)
   Genes: ERR2221151.contigs.RAST.CDS.2634 or ERR2221151.contigs.RAST.CDS.3978

86. isohexadecanoyl-phosphatidate cytidylyltransferase, EC 2.7.7.41
   CTP + H+ + 1,2-diisohexadecanoyl-sn-glycerol 3-phosphate (14-methyl-pentadecanoyl, iso-C16) → CDP-1,2-diisohexadecanoylglycerol (14-methyl-pentadecanoyl, iso-C16) + Diphosphate  (cytoplasm)
   Genes: ERR2221151.contigs.RAST.CDS.1317

87. isohexadecanoyl-CDPdiacylglycerolsn-glycerol-3-phosphate 3-phosphatidyltransferase, EC 2.7.8.5
   CDP-1,2-diisohexadecanoylglycerol (14-methyl-pentadecanoyl, iso-C16) + Glycerol 3-phosphate → CMP + H+ + Phosphatidylglycerophosphate (14-methylpentadecanoyl, iso-C16)  (cytoplasm)
   Genes: ERR2221151.contigs.RAST.CDS.5647

88. isoheptadecanoyl-glycerol-3-phosphate O-acyltransferase, EC 2.3.1.15
   Glycerol 3-phosphate + fa11coa, Iso-C17:0 CoA Isoheptadecanoyl-CoA → 1-isoheptadecanoyl-sn-glycerol 3-phosphate (15-methyl-hexadecanoyl, iso-C17) + CoA  (cytoplasm)
   Genes: ERR2221151.contigs.RAST.CDS.2961 and ERR2221151.contigs.RAST.CDS.1953

89. isoheptadecanoyl-1-acylglycerol-3-phosphate O-acyltransferase, EC 2.3.1.51
   1-isoheptadecanoyl-sn-glycerol 3-phosphate (15-methyl-hexadecanoyl, iso-C17) + fa11coa, Iso-C17:0 CoA Isoheptadecanoyl-CoA → CoA + 1,2-diisoheptadecanoyl-sn-glycerol 3-phosphate (15-methyl-hexadecanoyl, iso-C17)  (cytoplasm)
   Genes: ERR2221151.contigs.RAST.CDS.2634 or ERR2221151.contigs.RAST.CDS.3978

90. isoheptadecanoyl-phosphatidate cytidylyltransferase, EC 2.7.7.41
   CTP + H+ + 1,2-diisoheptadecanoyl-sn-glycerol 3-phosphate (15-methyl-hexadecanoyl, iso-C17) → CDP-1,2-diisoheptadecanoylglycerol (15-methyl-hexadecanoyl, iso-C17) + Diphosphate  (cytoplasm)
   Genes: ERR2221151.contigs.RAST.CDS.1317

91. isoheptadecanoyl-CDPdiacylglycerolsn-glycerol-3-phosphate 3-phosphatidyltransferase, EC 2.7.8.5
   CDP-1,2-diisoheptadecanoylglycerol (15-methyl-hexadecanoyl, iso-C17) + Glycerol 3-phosphate → CMP + H+ + Phosphatidylglycerophosphate (15-methyl-hexadecanoyl, iso-C17)  (cytoplasm)
   Genes: ERR2221151.contigs.RAST.CDS.5647

92. isoheptadecanoyl-Phosphatidylglycerophosphate phosphohydrolase, EC 3.1.3.27
   H2O + Phosphatidylglycerophosphate (15-methyl-hexadecanoyl, iso-C17) → Phosphatidylglycerol (15-methyl-hexadecanoyl, iso-C17) + phosphate  (cytoplasm)

93. isoheptadecanoyl-CDPdiacylglycerol-serine O-phosphatidyltransferase, EC 2.7.8.8
   CDP-1,2-diisoheptadecanoylglycerol (15-methyl-hexadecanoyl, iso-C17) + L-serine → CMP + H+ + Phosphatidylserine (15-methyl-hexadecanoyl, iso-C17)  (cytoplasm)

94. isoheptadecanoyl-phosphatidylserine decarboxylase, EC 4.1.1.65
   H+ + Phosphatidylserine (15-methyl-hexadecanoyl, iso-C17) → CO2 + Phosphatidylethanolamine (15-methyl-hexadecanoyl, iso-C17)  (cytoplasm)

95. glycerol-3-phosphate cytidylyltransferase, EC 2.7.7.39
   CTP + Glycerol 3-phosphate + H+ → CDPglycerol + Diphosphate  (cytoplasm)

96. glycerol-3-phosphate dehydrogenase (NADP), EC 1.1.1.94
   Glycerol 3-phosphate + NADP+ → Dihydroxyacetone phosphate + H+ + NADPH  (cytoplasm)
   Genes: ERR2221151.contigs.RAST.CDS.1954

97. Phosphatidylserine syntase (n-C18:0), EC 2.7.8.8
   CDP-1,2-dioctadecanoylglycerol + L-serine → CMP + H+ + phosphatidylserine (dioctadecanoyl, n-C18:0)  (cytoplasm)

98. Phosphatidylserine decarboxylase (n-C18:0), EC 4.1.1.65
   H+ + phosphatidylserine (dioctadecanoyl, n-C18:0) → CO2 + phosphatidylethanolamine (dioctadecanoyl, n-C18:0)  (cytoplasm)

99. Glycerophosphodiester Phosphodiesterase (Glycerophosphocholine), EC 3.1.4.2, 3.1.4.46
   sn-Glycero-3-phosphocholine + H2O → Choline + Glycerol 3-phosphate + H+  (cytoplasm)
   Genes: ERR2221151.contigs.RAST.CDS.3732 or ERR2221151.contigs.RAST.CDS.3468 or ERR2221151.contigs.RAST.CDS.404

100. Lysophospholipase L1 (2-acylglycerophosphoethanolamine, n-C12:0), EC 3.1.1.5
   1-Acyl-sn-glycero-3-phosphoethanolamine (n-C12:0) + H2O → laurate + sn-Glycero-3-phosphoethanolamine + H+  (cytoplasm)
   Genes: ERR2221151.contigs.RAST.CDS.3924 or ERR2221151.contigs.RAST.CDS.867 or ERR2221151.contigs.RAST.CDS.4123 or ERR2221151.contigs.RAST.CDS.1847 or ERR2221151.contigs.RAST.CDS.2229 or ERR2221151.contigs.RAST.CDS.273 or ERR2221151.contigs.RAST.CDS.1405 or ERR2221151.contigs.RAST.CDS.4533 or ERR2221151.contigs.RAST.CDS.4672 or ERR2221151.contigs.RAST.CDS.1611 or ERR2221151.contigs.RAST.CDS.4571 or ERR2221151.contigs.RAST.CDS.3503 or ERR2221151.contigs.RAST.CDS.2769 or ERR2221151.contigs.RAST.CDS.1676 or ERR2221151.contigs.RAST.CDS.1083 or ERR2221151.contigs.RAST.CDS.5450 or ERR2221151.contigs.RAST.CDS.5369 or ERR2221151.contigs.RAST.CDS.2129 or ERR2221151.contigs.RAST.CDS.4028 or ERR2221151.contigs.RAST.CDS.3671 or ERR2221151.contigs.RAST.CDS.4793 or ERR2221151.contigs.RAST.CDS.3883 or ERR2221151.contigs.RAST.CDS.558 or ERR2221151.contigs.RAST.CDS.1313

101. Glycerophosphodiester phosphodiesterase (Glycerophosphoethanolamine), EC 3.1.4.46
   sn-Glycero-3-phosphoethanolamine + H2O → Ethanolamine + Glycerol 3-phosphate + H+  (cytoplasm)
   Genes: ERR2221151.contigs.RAST.CDS.3468 or ERR2221151.contigs.RAST.CDS.3732 or ERR2221151.contigs.RAST.CDS.404

102. Lysophospholipase L1 (2-acylglycerophosphoethanolamine, n-C14:0), EC 3.1.1.5
   1-Acyl-sn-glycero-3-phosphoethanolamine (n-C14:0) + H2O → sn-Glycero-3-phosphoethanolamine + H+ + tetradecanoate (n-C14:0)  (cytoplasm)
   Genes: ERR2221151.contigs.RAST.CDS.3503 or ERR2221151.contigs.RAST.CDS.2769 or ERR2221151.contigs.RAST.CDS.1676 or ERR2221151.contigs.RAST.CDS.4571 or ERR2221151.contigs.RAST.CDS.1083 or ERR2221151.contigs.RAST.CDS.4028 or ERR2221151.contigs.RAST.CDS.3671 or ERR2221151.contigs.RAST.CDS.2129 or ERR2221151.contigs.RAST.CDS.5369 or ERR2221151.contigs.RAST.CDS.5450 or ERR2221151.contigs.RAST.CDS.1313 or ERR2221151.contigs.RAST.CDS.4793 or ERR2221151.contigs.RAST.CDS.558 or ERR2221151.contigs.RAST.CDS.3883 or ERR2221151.contigs.RAST.CDS.3924 or ERR2221151.contigs.RAST.CDS.4123 or ERR2221151.contigs.RAST.CDS.1847 or ERR2221151.contigs.RAST.CDS.2229 or ERR2221151.contigs.RAST.CDS.273 or ERR2221151.contigs.RAST.CDS.867 or ERR2221151.contigs.RAST.CDS.1405 or ERR2221151.contigs.RAST.CDS.1611 or ERR2221151.contigs.RAST.CDS.4533 or ERR2221151.contigs.RAST.CDS.4672

Subsystem: Glycerophospholipid metabolism